Membrane Lipid Metabolism in Hyphomicrobium nitrativorans NL23
Subsystem of EMBL GEMs Hyphomicrobium nitrativorans NL23, a genome-scale metabolic model of Hyphomicrobium nitrativorans NL23. It holds 55 reactions and 28 genes.
The model file names no subsystems; reactions are grouped by the subsystem or pathway that their identifiers have in BiGG, VMH, KEGG or MetaCyc, so a group may be only a fragment of its pathway.

1. Acyl-CoA dehydrogenase (butanoyl-CoA) (ACOAD1f), EC 1.3.99.3
   Butanoyl-CoA + FAD ⇌ Crotonoyl-CoA + FADH2  (cytosol)
   Genes: WP_023787656.1 or WP_023788625.1 or WP_041316736.1

2. 3-hydroxyacyl-CoA dehydratase (3-hydroxybutanoyl-CoA) (ECOAH1), EC 4.2.1.55
   (S)-3-Hydroxybutanoyl-CoA ⇌ Crotonoyl-CoA + H2O  (cytosol)
   Genes: WP_023785595.1 or WP_023787655.1 or WP_041318889.1

3. Acyl-CoA dehydrogenase (hexanoyl-CoA) (ACOAD2f), EC 1.3.99.3
   FAD + Hexanoyl-CoA (n-C6:0CoA) ⇌ FADH2 + Trans-Hex-2-enoyl-CoA  (cytosol)
   Genes: WP_023787656.1 or WP_023788625.1 or WP_041316736.1

4. 3-hydroxyacyl-CoA dehydratase (3-hydroxyhexanoyl-CoA) (ECOAH2), EC 4.2.1.74
   (S)-3-Hydroxyhexanoyl-CoA ⇌ H2O + Trans-Hex-2-enoyl-CoA  (cytosol)
   Genes: WP_023785595.1 or WP_023787655.1 or WP_041318889.1

5. Acyl-CoA dehydrogenase (octanoyl-CoA) (ACOAD3f), EC 1.3.99.3
   FAD + Octanoyl-CoA (n-C8:0CoA) ⇌ FADH2 + Trans-Oct-2-enoyl-CoA  (cytosol)
   Genes: WP_023787656.1 or WP_023788625.1

6. 3-hydroxyacyl-CoA dehydratase (3-hydroxyoctanoyl-CoA) (ECOAH3), EC 4.2.1.74
   (S)-3-Hydroxyoctanoyl-CoA ⇌ H2O + Trans-Oct-2-enoyl-CoA  (cytosol)
   Genes: WP_023785595.1 or WP_023787655.1 or WP_041318889.1

7. Acyl-CoA dehydrogenase (dodecanoyl-CoA) (ACOAD5f), EC 1.3.99.3
   Dodecanoyl-CoA (n-C12:0CoA) + FAD → Trans-Dodec-2-enoyl-CoA + FADH2  (cytosol)
   Genes: WP_023787656.1 or WP_023788625.1

8. 3-hydroxyacyl-CoA dehydratase (3-hydroxydodecanoyl-CoA) (ECOAH5), EC 4.2.1.74
   (S)-3-Hydroxydodecanoyl-CoA ⇌ Trans-Dodec-2-enoyl-CoA + H2O  (cytosol)
   Genes: WP_023785595.1 or WP_023787655.1 or WP_041318889.1

9. Acyl-CoA dehydrogenase (tetradecanoyl-CoA) (ACOAD6f), EC 1.3.99.3
   FAD + Tetradecanoyl-CoA (n-C14:0CoA) ⇌ FADH2 + Trans-Tetradec-2-enoyl-CoA  (cytosol)
   Genes: WP_023787656.1 or WP_023788625.1

10. 3-cis-2-trans-enoyl-CoA isomerase (CTECOAI6), EC 5.3.3.8
   Tetradecenoyl-CoA (n-C14:1CoA) ⇌ Trans-Tetradec-2-enoyl-CoA  (cytosol)
   Genes: WP_023787655.1 or WP_023788226.1 or WP_041318889.1

11. 3-hydroxyacyl-CoA dehydratase (3-hydroxytetradecanoyl-CoA) (ECOAH6), EC 4.2.1.74
   (S)-3-Hydroxytetradecanoyl-CoA ⇌ H2O + Trans-Tetradec-2-enoyl-CoA  (cytosol)
   Genes: WP_023785595.1 or WP_023787655.1 or WP_041318889.1

12. Acyl-CoA dehydrogenase (octadecanoyl-CoA) (ACOAD8f)
   FAD + Stearoyl-CoA (n-C18:0CoA) ⇌ FADH2 + Trans-Octadec-2-enoyl-CoA  (cytosol)
   Genes: WP_023787656.1 or WP_023788625.1

13. 3-cis-2-trans-enoyl-CoA isomerase (CTECOAI8), EC 5.3.3.8
   Octadecenoyl-CoA (n-C18:1CoA) ⇌ Trans-Octadec-2-enoyl-CoA  (cytosol)
   Genes: WP_023787655.1 or WP_023788226.1 or WP_041318889.1

14. 3-hydroxyacyl-CoA dehydratase (3-hydroxyoctadecanoyl-CoA) (ECOAH8), EC 4.2.1.134
   (S)-3-Hydroxyoctadecanoyl-CoA ⇌ H2O + Trans-Octadec-2-enoyl-CoA  (cytosol)
   Genes: WP_023787655.1 or WP_041318889.1

15. 3-cis-2-trans-enoyl-CoA isomerase (CTECOAI7), EC 5.3.3.8
   Hexadecenoyl-CoA (n-C16:1CoA) ⇌ Trans-Hexadec-2-enoyl-CoA  (cytosol)
   Genes: WP_023787655.1 or WP_023788226.1 or WP_041318889.1

16. Acyl-CoA dehydrogenase (hexadecanoyl-CoA) (ACOAD7f), EC 1.3.99.3
   FAD + Palmitoyl-CoA (n-C16:0CoA) ⇌ FADH2 + Trans-Hexadec-2-enoyl-CoA  (cytosol)
   Genes: WP_023787656.1 or WP_023788625.1

17. 3-hydroxyacyl-CoA dehydratase (3-hydroxyhexadecanoyl-CoA) (ECOAH7), EC 4.2.1.74
   (S)-3-Hydroxyhexadecanoyl-CoA ⇌ H2O + Trans-Hexadec-2-enoyl-CoA  (cytosol)
   Genes: WP_023785595.1 or WP_023787655.1 or WP_041318889.1

18. Acetyl-CoA C-acetyltransferase (ACACT1r), EC 2.3.1.9
   2 Acetyl-CoA ⇌ Acetoacetyl-CoA + CoA  (cytosol)
   Genes: WP_023786015.1 or WP_023786320.1 or WP_023787654.1

19. 3-hydroxyacyl-CoA dehydrogenase (acetoacetyl-CoA) (HACD1), EC 1.1.1.35
   Acetoacetyl-CoA + H+ + NADH ⇌ (S)-3-Hydroxybutanoyl-CoA + NAD+  (cytosol)
   Genes: WP_023785916.1 or WP_023787655.1

20. 3-hydroxyacyl-CoA dehydrogenase (acetoacetyl-CoA) (HACD1i), EC 1.1.1.35
   (S)-3-Hydroxybutanoyl-CoA + NAD+ → Acetoacetyl-CoA + H+ + NADH  (cytosol)
   Genes: WP_023787655.1 or WP_023788226.1

21. 3-ketoacyl-CoA thiolase (KAT1), EC 2.3.1.9
   Acetoacetyl-CoA + CoA → 2 Acetyl-CoA  (cytosol)
   Genes: WP_023787654.1

22. Acetyl-CoA C-acyltransferase (butanoyl-CoA) (r) (ACACT2r), EC 2.3.1.9
   Acetyl-CoA + Butanoyl-CoA ⇌ 3-Oxohexanoyl-CoA + CoA  (cytosol)
   Genes: WP_023786320.1 or WP_023787654.1

23. 3-hydroxyacyl-CoA dehydrogenase (3-oxohexanoyl-CoA) (HACD2), EC 1.1.1.35
   3-Oxohexanoyl-CoA + H+ + NADH ⇌ (S)-3-Hydroxyhexanoyl-CoA + NAD+  (cytosol)
   Genes: WP_023785916.1 or WP_023787655.1

24. 3-hydroxyacyl-CoA dehydrogenase (3-oxohexanoyl-CoA) (HACD2i), EC 1.1.1.35
   (S)-3-Hydroxyhexanoyl-CoA + NAD+ → 3-Oxohexanoyl-CoA + H+ + NADH  (cytosol)
   Genes: WP_023787655.1 or WP_023788226.1

25. Acetyl-CoA C-acyltransferase (hexanoyl-CoA) (r) (ACACT3r), EC 2.3.1.9
   Acetyl-CoA + Hexanoyl-CoA (n-C6:0CoA) ⇌ 3-Oxooctanoyl-CoA + CoA  (cytosol)
   Genes: WP_023787654.1

26. 3-hydroxyacyl-CoA dehydrogenase (3-oxooctanoyl-CoA) (HACD3), EC 1.1.1.35
   3-Oxooctanoyl-CoA + H+ + NADH ⇌ (S)-3-Hydroxyoctanoyl-CoA + NAD+  (cytosol)
   Genes: WP_023785916.1 or WP_023787655.1

27. 3-hydroxyacyl-CoA dehydrogenase (3-oxooctanoyl-CoA) (HACD3i), EC 1.1.1.35
   (S)-3-Hydroxyoctanoyl-CoA + NAD+ → 3-Oxooctanoyl-CoA + H+ + NADH  (cytosol)
   Genes: WP_023787655.1 or WP_023788226.1

28. Acetyl-CoA C-acyltransferase (octanoyl-CoA) (r) (ACACT4r), EC 2.3.1.9
   Acetyl-CoA + Octanoyl-CoA (n-C8:0CoA) ⇌ 3-Oxodecanoyl-CoA + CoA  (cytosol)
   Genes: WP_023787654.1

29. 3-hydroxyacyl-CoA dehydrogenase (3-oxodecanoyl-CoA) (HACD4), EC 1.1.1.35
   3-Oxodecanoyl-CoA + H+ + NADH ⇌ (S)-3-Hydroxydecanoyl-CoA + NAD+  (cytosol)
   Genes: WP_023785916.1 or WP_023787655.1

30. 3-hydroxyacyl-CoA dehydratase (3-hydroxydecanoyl-CoA) (ECOAH4), EC 4.2.1.74
   (S)-3-Hydroxydecanoyl-CoA ⇌ Trans-Dec-2-enoyl-CoA + H2O  (cytosol)
   Genes: WP_023785595.1 or WP_023787655.1 or WP_041318889.1

31. Acyl-CoA dehydrogenase (decanoyl-CoA) (ACOAD4f), EC 1.3.99.3
   Decanoyl-CoA (n-C10:0CoA) + FAD ⇌ Trans-Dec-2-enoyl-CoA + FADH2  (cytosol)
   Genes: WP_023787656.1 or WP_023788625.1

32. 3-hydroxyacyl-CoA dehydrogenase (3-oxodecanoyl-CoA) (HACD4i), EC 1.1.1.35
   (S)-3-Hydroxydecanoyl-CoA + NAD+ → 3-Oxodecanoyl-CoA + H+ + NADH  (cytosol)
   Genes: WP_023787655.1 or WP_023788226.1

33. Acetyl-CoA C-acyltransferase (dodecanoyl-CoA) (r) (ACACT6r), EC 2.3.1.9
   Acetyl-CoA + Dodecanoyl-CoA (n-C12:0CoA) ⇌ 3-Oxotetradecanoyl-CoA + CoA  (cytosol)
   Genes: WP_023787654.1

34. 3-hydroxyacyl-CoA dehydrogenase (3-oxotetradecanoyl-CoA) (HACD6), EC 1.1.1.35
   3-Oxotetradecanoyl-CoA + H+ + NADH ⇌ (S)-3-Hydroxytetradecanoyl-CoA + NAD+  (cytosol)
   Genes: WP_023785916.1 or WP_023787655.1

35. 3-hydroxyacyl-CoA dehydrogenase (3-oxotetradecanoyl-CoA) (HACD6i), EC 1.1.1.35
   (S)-3-Hydroxytetradecanoyl-CoA + NAD+ → 3-Oxotetradecanoyl-CoA + H+ + NADH  (cytosol)
   Genes: WP_023787655.1 or WP_023788226.1

36. Acetyl-CoA C-acyltransferase (tetradecanoyl-CoA) (r) (ACACT7r), EC 2.3.1.9
   Acetyl-CoA + Tetradecanoyl-CoA (n-C14:0CoA) ⇌ 3-Oxohexadecanoyl-CoA + CoA  (cytosol)
   Genes: WP_023787654.1

37. 3-hydroxyacyl-CoA dehydrogenase (3-oxohexadecanoyl-CoA) (HACD7), EC 1.1.1.35
   3-Oxohexadecanoyl-CoA + H+ + NADH ⇌ (S)-3-Hydroxyhexadecanoyl-CoA + NAD+  (cytosol)
   Genes: WP_023785916.1 or WP_023787655.1

38. 3-hydroxyacyl-CoA dehydrogenase (3-oxohexadecanoyl-CoA) (HACD7i), EC 1.1.1.35
   (S)-3-Hydroxyhexadecanoyl-CoA + NAD+ → 3-Oxohexadecanoyl-CoA + H+ + NADH  (cytosol)
   Genes: WP_023787655.1 or WP_023788226.1

39. Acetyl-CoA acyltransferase (hexadecanoyl-CoA), (r) (ACACT8r)
   3-Oxooctadecanoyl-CoA + CoA ⇌ Acetyl-CoA + Palmitoyl-CoA (n-C16:0CoA)  (cytosol)
   Genes: WP_023787654.1

40. Acetyl-CoA carboxylase (ACCOAC), EC 6.4.1.2
   Acetyl-CoA + ATP + Bicarbonate → ADP + H+ + Malonyl-CoA + Phosphate  (cytosol)
   Genes: WP_023785577.1 and WP_023786451.1 and WP_023788730.1 and WP_041317521.1

41. Malonyl-CoA-ACP transacylase (MCOATA), EC 2.3.1.86
   Acyl carrier protein + Malonyl-CoA ⇌ CoA + Malonyl-[acyl-carrier protein]  (cytosol)
   Genes: WP_041316485.1 or (WP_041316483.1 and WP_041316485.1)

42. Fatty acid biosynthesis (n-C12:0) (C120SN)
   Acetoacetyl-ACP + 14 H+ + 4 Malonyl-[acyl-carrier protein] + 10 NADPH → 4 Acyl carrier protein + 4 CO2 + Dodecanoyl-ACP (n-C12:0ACP) + 5 H2O + 10 NADP+  (cytosol)
   Genes: (WP_023785629.1 and WP_023785630.1 and WP_023787025.1 and WP_023787608.1) or (WP_023785630.1 and WP_023787025.1 and WP_023787607.1 and WP_023787608.1)

43. Acetyl-CoA ACP transacylase (ACOATA), EC 2.3.1.86
   Acyl carrier protein + Acetyl-CoA ⇌ Acetyl-ACP + CoA  (cytosol)
   Genes: WP_023785629.1 or WP_023787607.1 or WP_023788675.1 or (WP_023788675.1 and WP_041316483.1)

44. Beta-ketoacyl-ACP synthase (KAS14), EC 2.3.1.86
   Acetyl-ACP + H+ + Malonyl-[acyl-carrier protein] → Acyl carrier protein + Acetoacetyl-ACP + CO2  (cytosol)
   Genes: WP_023785629.1 or WP_023786849.1 or WP_023787607.1 or WP_023788675.1 or WP_051388548.1

45. Fatty acid biosynthesis (n-C14:0) (C140SN)
   Acetoacetyl-ACP + 17 H+ + 5 Malonyl-[acyl-carrier protein] + 12 NADPH → 5 Acyl carrier protein + 5 CO2 + 6 H2O + Myristoyl-ACP (n-C14:0ACP) + 12 NADP+  (cytosol)
   Genes: (WP_023785629.1 and WP_023785630.1 and WP_023787025.1 and WP_023787608.1) or (WP_023785630.1 and WP_023787025.1 and WP_023787607.1 and WP_023787608.1) or (WP_023786849.1 and WP_023786853.1 and WP_023787025.1 and WP_023788064.1)

46. Fatty acid biosynthesis (n-C16:0) (C160SN)
   Acetoacetyl-ACP + 20 H+ + 6 Malonyl-[acyl-carrier protein] + 14 NADPH → 6 Acyl carrier protein + 6 CO2 + 7 H2O + 14 NADP+ + Palmitoyl-ACP (n-C16:0ACP)  (cytosol)
   Genes: (WP_023785629.1 and WP_023785630.1 and WP_023787025.1 and WP_023787608.1) or (WP_023785630.1 and WP_023787025.1 and WP_023787607.1 and WP_023787608.1) or (WP_023786849.1 and WP_023786853.1 and WP_023787025.1 and WP_023788064.1)

47. Fatty acid biosynthesis (n-C18:1) (C181SN)
   Acetoacetyl-ACP + 22 H+ + 7 Malonyl-[acyl-carrier protein] + 15 NADPH → 7 Acyl carrier protein + 7 CO2 + 8 H2O + 15 NADP+ + Cis-octadec-11-enoyl-[acyl-carrier protein] (n-C18:1)  (cytosol)
   Genes: WP_023786849.1 and WP_023786853.1 and WP_023787025.1 and WP_023788064.1

48. 3-hydroxy-myristoyl-ACP synthesis (KAS16)
   Dodecanoyl-ACP (n-C12:0ACP) + 2 H+ + Malonyl-[acyl-carrier protein] + NADPH → (R)-3-Hydroxytetradecanoyl-[acyl-carrier protein] + Acyl carrier protein + CO2 + NADP+  (cytosol)
   Genes: (WP_023785629.1 and WP_023787608.1) or (WP_023787607.1 and WP_023787608.1)

49. Beta-ketoacyl-ACP synthase (2) (KAS15), EC 2.3.1.180
   Acetyl-CoA + H+ + Malonyl-[acyl-carrier protein] → Acetoacetyl-ACP + CO2 + CoA  (cytosol)
   Genes: WP_023787607.1 or WP_023788675.1

50. Malonyl-ACP decarboxylase (MACPD), EC 4.1.1.87
   H+ + Malonyl-[acyl-carrier protein] → Acetyl-ACP + CO2  (cytosol)
   Genes: WP_023785629.1 or WP_023786319.1 or WP_023787607.1 or WP_023788675.1

51. Acetyl-CoA C-acyltransferase (decanoyl-CoA) (r) (ACACT5r), EC 2.3.1.9
   3-Oxododecanoyl-CoA + CoA → Acetyl-CoA + Decanoyl-CoA (n-C10:0CoA)  (cytosol)
   Genes: WP_023787654.1

52. 3-hydroxyacyl-CoA dehydrogenase (3-oxododecanoyl-CoA) (HACD5), EC 1.1.1.35
   3-Oxododecanoyl-CoA + H+ + NADH ⇌ (S)-3-Hydroxydodecanoyl-CoA + NAD+  (cytosol)
   Genes: WP_023785916.1 or WP_023787655.1

53. 3-hydroxyacyl-CoA dehydrogenase (3-oxododecanoyl-CoA) (HACD5i), EC 1.1.1.35
   (S)-3-Hydroxydodecanoyl-CoA + NAD+ → 3-Oxododecanoyl-CoA + H+ + NADH  (cytosol)
   Genes: WP_023787655.1 or WP_023788226.1

54. 3-hydroxyacyl-CoA dehydrogenase (3-oxooctadecanoyl-CoA), peroxisomal (HACD8), EC 1.1.1.35
   3-Oxooctadecanoyl-CoA + H+ + NADH ⇌ (S)-3-Hydroxyoctadecanoyl-CoA + NAD+  (cytosol)
   Genes: WP_023785916.1 or WP_023787655.1

55. 3-hydroxyacyl-CoA dehydrogenase (3-oxooctadecanoyl-CoA) (HACD8i), EC 1.1.1.35
   (S)-3-Hydroxyoctadecanoyl-CoA + NAD+ → 3-Oxooctadecanoyl-CoA + H+ + NADH  (cytosol)
   Genes: WP_023787655.1 or WP_023788226.1

Genes: WP_023786015.1, WP_023786320.1, WP_023787654.1, WP_023785577.1, WP_023786451.1, WP_023788730.1, WP_041317521.1, WP_023787656.1, WP_023788625.1, WP_041316736.1, WP_023785629.1, WP_023787607.1, WP_023788675.1, WP_041316483.1, WP_023785630.1, WP_023787025.1, WP_023787608.1, WP_023786849.1, WP_023786853.1, WP_023788064.1, WP_023787655.1, WP_023788226.1, WP_041318889.1, WP_023785595.1, WP_023785916.1, WP_051388548.1, WP_023786319.1, WP_041316485.1